Organism: Calamus simplicifolius
Source: MapMan bin assignment (PLAZA 5.0)

Genes assigned to this bin (2):
- CALSI_Maker00038387
- CALSI_Maker00048117

MapMan bin: Carbohydrate metabolism > nucleotide sugar biosynthesis > UDP-N-acetylglucosamine biosynthesis > de novo biosynthesis > glutamine:fructose-6-phosphate amidotransferase
Identifier: 3.13.9.1.1
Parent bin: Carbohydrate metabolism > nucleotide sugar biosynthesis > UDP-N-acetylglucosamine biosynthesis > de novo biosynthesis
